Peptidoglycan recycling in Methylobacterium pseudosasicola

Class: Cell wall biogenesis. Proteins placed by automatic annotation (unreviewed entries).

Member: anhydro-N-acetylmuramic acid kinase (EC 2.7.1.170). Genes: anmK (SAMN05192568_101296, A0A1I4L3N4)
  1,6-anhydro-N-acetyl-beta-muramate + ATP + H2O = N-acetyl-D-muramate 6-phosphate + ADP + H(+) [RHEA:24952]
